MapMan bin: Vesicle trafficking > exocytic trafficking > secretory vesicle trafficking
Species: Daucus carota
Database: MapMan bin assignment (PLAZA 5.0)
Identifier: 22.5.3
Parent bin: Vesicle trafficking > exocytic trafficking
Child terms with annotated genes: Vesicle trafficking > exocytic trafficking > secretory vesicle trafficking > membrane trafficking factor (GFS9) (1); Vesicle trafficking > exocytic trafficking > secretory vesicle trafficking > ECHIDNA-YIP trafficking complex (3)

Vesicle trafficking > exocytic trafficking > secretory vesicle trafficking > membrane trafficking factor (GFS9) (1):
DCAR_014676

Vesicle trafficking > exocytic trafficking > secretory vesicle trafficking > ECHIDNA-YIP trafficking complex (3):
- DCAR_014704
- DCAR_025293
- DCAR_022180
